Vesicle trafficking > exocytic trafficking > Exocyst complex > component SEC8
Elaeis guineensis, MapMan bin assignment (PLAZA 5.0)

Identifier: 22.5.1.5
Parent bin: Vesicle trafficking > exocytic trafficking > Exocyst complex

Genes assigned to this bin (2):
- p5.00_sc00067_p0044
- p5.00_sc00067_p0043
